Chromatin organisation > nucleosome remodeling > SWI/SNF chromatin remodeling complexes > BAF-type modules > component GLTSCR
Cardamine hirsuta, MapMan bin assignment (PLAZA 5.0)

Identifier: 12.4.1.2.4
Parent bin: Chromatin organisation > nucleosome remodeling > SWI/SNF chromatin remodeling complexes > BAF-type modules

Genes assigned to this bin (2):
- CARHR195680
- CARHR077490
